Central Metabolism in Inquilinus limosus
Subsystem of EMBL GEMs Inquilinus limosus, a genome-scale metabolic model of Inquilinus limosus. It holds 6 reactions and 12 genes.
The model file names no subsystems; reactions are grouped by the subsystem or pathway that their identifiers have in BiGG, VMH, KEGG or MetaCyc, so a group may be only a fragment of its pathway.

reaction | equation | compartment | EC | gene rule | PMID
Glycerol-3-phosphate dehydrogenase (FAD) | FAD + Glycerol 3-phosphate -> Dihydroxyacetone phosphate + FADH2 | cytosol | 1.1.99.5 | WP_088151530.1 or WP_088155061.1 | -
Gamma-hydroxybutyrate dehydrogenase (NADPH) | H+ + NADPH + Succinic semialdehyde <-> Gamma-hydroxybutyrate + NADP+ | cytosol | 1.1.1.-, 1.1.1. | WP_088157071.1 | -
Inositol 2-dehydrogenase | Myo-Inositol + NAD+ -> H+ + NADH + 2-Inosose | cytosol | 1.1.1.18 | WP_088151684.1 or WP_088153179.1 or WP_088153277.1 | -
3-oxoacid CoA-transferase (Succinyl-CoA: acetoacetate) | Acetoacetate + Succinyl-CoA -> Acetoacetyl-CoA + Succinate | cytosol | 2.8.3.5 | WP_088154731.1 or WP_088154733.1 or (WP_088154731.1 and WP_088154733.1) | -
Pyruvate,phosphate dikinase. | ATP + Phosphate + Pyruvate -> AMP + H+ + Phosphoenolpyruvate + Diphosphate | cytosol | 2.7.9.1 | WP_088149948.1 | -
Ribulose-bisphosphate carboxylase | CO2 + H2O + D-Ribulose 1,5-bisphosphate -> 2 3-Phospho-D-glycerate + 2 H+ | cytosol | 4.1.1.39 | WP_088151764.1 or (WP_088157205.1 and WP_088157207.1) | -